Organism: Winogradskyella arenosi. Proteins placed by automatic annotation (unreviewed entries).

Sub-pathway: 7,8-dihydroneopterin triphosphate from GTP
Step 1 of 1: GTP cyclohydrolase I (EC 3.5.4.16). Genes: folE (DFQ08_103103, A0A368ZDF2), folE (DFQ08_106158, A0A368ZDT0)
  GTP + H2O = 7,8-dihydroneopterin 3'-triphosphate + formate + H(+) [RHEA:17473]

Pathway: 7,8-dihydroneopterin triphosphate biosynthesis (cofactor biosynthesis) in Winogradskyella arenosi.
